EMBL GEMs Listeria grayi DSM 20601: Inorganic Ion Transport and Metabolism
Organism: Listeria grayi DSM 20601
26 reactions and 5 genes.
The model file names no subsystems; reactions are grouped by the subsystem or pathway that their identifiers have in BiGG, VMH, KEGG or MetaCyc, so a group may be only a fragment of its pathway.

reaction | equation | compartment | EC | gene rule | PMID
Chloride transport out via proton antiport (2:1) (periplasm) | H+ [cytosol] + 2 Chloride [periplasm] -> 2 Chloride [cytosol] + H+ [periplasm] | several | - | - | -
Cobalt (Co+2) ABC transporter (periplasm) | ATP [cytosol] + Co2+ [cytosol] + H2O [cytosol] -> ADP [cytosol] + H+ [cytosol] + Phosphate [cytosol] + Co2+ [periplasm] | several | - | WP_003754997.1 | -
Cobalt (Co+2) transport out via proton antiport (periplasm) | Co2+ [cytosol] + H+ [periplasm] -> H+ [cytosol] + Co2+ [periplasm] | several | - | WP_003759113.1 | -
Copper (Cu+2) ABC transporter (periplasm) | ATP [cytosol] + Cu2+ [cytosol] + H2O [cytosol] -> ADP [cytosol] + H+ [cytosol] + Phosphate [cytosol] + Cu2+ [periplasm] | several | 3.6.3.4 | WP_003754997.1 | -
FMNH2-dependent monooxygenase (methanesulfonate) | Reduced FMN + Methanesulfonate + O2 -> Formaldehyde + FMN + H+ + H2O + Sulfite | cytosol | 1.14.14.5 | WP_003757718.1 | -
Fe-enterobactin transport via ABC system (periplasm) | ATP [cytosol] + H2O [cytosol] + Fe-enterobactin [periplasm] -> ADP [cytosol] + Fe-enterobactin [cytosol] + H+ [cytosol] + Phosphate [cytosol] | several | 3.6.3.34 | - | -
Fe-enterobactin reduction (Fe(III)-unloading) | FADH2 + 2 Fe-enterobactin -> 2 Enterochelin + FAD + 2 Fe2+ + 2 H+ | cytosol | - | - | -
Iron (Fe+2) transport out via proton antiport (periplasm) | Fe2+ [cytosol] + H+ [periplasm] -> H+ [cytosol] + Fe2+ [periplasm] | several | - | WP_003759113.1 | -
Iron (II) transport via ABC system (periplasm) | ATP [cytosol] + H2O [cytosol] + Fe2+ [periplasm] -> ADP [cytosol] + Fe2+ [cytosol] + H+ [cytosol] + Phosphate [cytosol] | several | - | obgE [WP_003755644_1] | -
Enterochelin transport (secretion periplasm) | Enterochelin [periplasm] + H+ [periplasm] -> H+ [cytosol] + Enterochelin [extracellular space] | several | - | - | -
Mercury (Hg+2) ABC transporter (periplasm) | ATP [cytosol] + H2O [cytosol] + Hg2+ [cytosol] -> ADP [cytosol] + H+ [cytosol] + Phosphate [cytosol] + Hg2+ [periplasm] | several | - | WP_003754997.1 | -
Mercury (Hg+2) transport out via proton antiport (periplasm) | Hg2+ [cytosol] + H+ [periplasm] -> H+ [cytosol] + Hg2+ [periplasm] | several | - | WP_003759113.1 | -
Magnesium (Mg+2) ABC transporter (ubtake, periplasm) | ATP [cytosol] + H2O [cytosol] + Magnesium [periplasm] -> ADP [cytosol] + H+ [cytosol] + Magnesium [cytosol] + Phosphate [cytosol] | several | 3.6.3.2 | WP_003757068.1 | -
Manganese (Mn+2) transport out via proton antiport (periplasm) | Mn2+ [cytosol] + H+ [periplasm] -> H+ [cytosol] + Mn2+ [periplasm] | several | - | WP_003759113.1 | -
Ammonia reversible transport (periplasm) | Ammonium [periplasm] <-> Ammonium [cytosol] | several | - | none (spontaneous) | -
Nickle (Ni+2) ABC transporter (periplasm) | ATP [cytosol] + H2O [cytosol] + Nickel [cytosol] -> ADP [cytosol] + H+ [cytosol] + Phosphate [cytosol] + Nickel [periplasm] | several | 3.6.3.24 | WP_003754997.1 | -
Nickle (Ni+2) transport out via proton antiport (periplasm) | Nickel [cytosol] + H+ [periplasm] -> H+ [cytosol] + Nickel [periplasm] | several | - | WP_003759113.1 | -
Salmochelin S4 Fe III transport via ABC system periplasm | ATP [cytosol] + H2O [cytosol] + Salmochelin-S4-Fe-III [periplasm] -> ADP [cytosol] + H+ [cytosol] + Phosphate [cytosol] + Salmochelin-S4-Fe-III [cytosol] | several | - | - | -
Salmochelin S4 Fe III reduction Fe III unloading | FADH2 + 2 Salmochelin-S4-Fe-III -> FAD + 2 Fe2+ + 2 H+ + 2 Salmochelin-S4 | cytosol | - | - | -
Salmochelin S4 transport secretion periplasm | H+ [periplasm] + Salmochelin-S4 [periplasm] -> H+ [cytosol] + Salmochelin-S4 [extracellular space] | several | - | - | -
Sulfate transport via ABC system (periplasm) | ATP [cytosol] + H2O [cytosol] + Sulfate [periplasm] -> ADP [cytosol] + H+ [cytosol] + Phosphate [cytosol] + Sulfate [cytosol] | several | 3.6.3.25 | - | -
Zinc (Zn+2) ABC transporter, efflux (periplasm) | ATP [cytosol] + H2O [cytosol] + Zinc [cytosol] -> ADP [cytosol] + H+ [cytosol] + Phosphate [cytosol] + Zinc [periplasm] | several | 3.6.3.5 | WP_003754997.1 | -
Zinc (Zn+2) transport out via proton antiport (periplasm) | Zinc [cytosol] + H+ [periplasm] -> H+ [cytosol] + Zinc [periplasm] | several | - | WP_003759113.1 | -
Cadmium (Cd+2) ABC transporter (periplasm) | ATP [cytosol] + Cadmium [cytosol] + H2O [cytosol] -> ADP [cytosol] + H+ [cytosol] + Phosphate [cytosol] + Cadmium [periplasm] | several | 3.6.3.46 | WP_003754997.1 | -
Cadmium (+2) transport in via permease (no H+) | Cadmium [periplasm] -> Cadmium [cytosol] | several | - | - | -
Cadmium (Cd+2) transport out via proton antiport (periplasm) | Cadmium [cytosol] + H+ [periplasm] -> H+ [cytosol] + Cadmium [periplasm] | several | - | WP_003759113.1 | -

Genes: WP_003754997.1, WP_003759113.1, WP_003757718.1, obgE, WP_003757068.1